Organism: Pseudomonas agarici. Proteins placed by automatic annotation (unreviewed entries).

Member: ribonucleoside-diphosphate reductase (EC 1.17.4.1). Genes: AWM79_18110 (A0A0X1T5Q3)
  a 2'-deoxyribonucleoside 5'-diphosphate + [thioredoxin]-disulfide + H2O = a ribonucleoside 5'-diphosphate + [thioredoxin]-dithiol [RHEA:23252]

Pathway: DNA replication (genetic information processing) in Pseudomonas agarici.
